Regulon: Brast07G188100 targets
Species: Brachypodium stacei
Database: PlantRegMap
Method: promoter scan with the factor's binding motif, no further support

Genes with the motif in their promoter (1148):
Brast01G000400, Brast01G000500, Brast01G001200, Brast01G003300, Brast01G003900, Brast01G004000, Brast01G005500, Brast01G007900, Brast01G008900, Brast01G010400, Brast01G010800, Brast01G017400, Brast01G019600, Brast01G024300, Brast01G026000, Brast01G028700, Brast01G035000, Brast01G036100, Brast01G036400, Brast01G036700, Brast01G037400, Brast01G039600, Brast01G040800, Brast01G044400, Brast01G045200,
Brast01G046400, Brast01G049900, Brast01G056200, Brast01G063900, Brast01G065100, Brast01G066200, Brast01G068100, Brast01G076600, Brast01G082100, Brast01G083100, Brast01G093700, Brast01G098800, Brast01G105000, Brast01G106400, Brast01G106600, Brast01G107400, Brast01G109000, Brast01G112200, Brast01G112300, Brast01G116000, Brast01G117000, Brast01G118300, Brast01G118500, Brast01G123400, Brast01G125200,
Brast01G129700, Brast01G132500, Brast01G136600, Brast01G138200, Brast01G142600, Brast01G143900, Brast01G148300, Brast01G156600, Brast01G160000, Brast01G160200, Brast01G162300, Brast01G167500, Brast01G171900, Brast01G174700, Brast01G176900, Brast01G178900, Brast01G181300, Brast01G186200, Brast01G186400, Brast01G188500, Brast01G189300, Brast01G192500, Brast01G199700, Brast01G204400, Brast01G205800,
Brast01G207000, Brast01G208000, Brast01G212200, Brast01G220700, Brast01G221000, Brast01G222200, Brast01G227600, Brast01G228400, Brast01G229700, Brast01G234200, Brast01G237200, Brast01G244400, Brast01G247700, Brast01G247900, Brast01G260800, Brast01G264600, Brast01G265000, Brast01G266100, Brast01G266700, Brast01G267000, Brast01G267700, Brast01G268000, Brast01G271800, Brast01G276100, Brast01G276300,
Brast01G279900, Brast01G281800, Brast01G283300, Brast01G283500, Brast01G284200, Brast01G285000, Brast01G288700, Brast01G289000, Brast01G292200, Brast01G292600, Brast01G292800, Brast01G296900, Brast01G297400, Brast01G298500, Brast01G300100, Brast01G300600, Brast01G301200, Brast01G301300, Brast01G302000, Brast01G306100, Brast01G308900, Brast01G313400, Brast01G313600, Brast01G316500, Brast01G316600,
Brast01G317600, Brast01G318800, Brast01G327000, Brast01G327300, Brast01G330700, Brast01G330900, Brast01G334300, Brast01G343200, Brast01G347500, Brast01G359300, Brast01G359400, Brast01G360700, Brast01G362300, Brast01G364500, Brast01G367700, Brast01G368800, Brast01G371800, Brast01G374600, Brast01G377700, Brast01G382400, Brast01G386400, Brast01G390600, Brast01G393700, Brast01G393800, Brast01G397000,
Brast01G399000, Brast01G403000, Brast01G403300, Brast01G404100, Brast01G404300, Brast01G405400, Brast01G406900, Brast01G408900, Brast01G412900, Brast02G001700, Brast02G003300, Brast02G004900, Brast02G005800, Brast02G011300, Brast02G011400, Brast02G013900, Brast02G015400, Brast02G016100, Brast02G019800, Brast02G020900, Brast02G023800, Brast02G025900, Brast02G026500, Brast02G031100, Brast02G035000,
Brast02G035700, Brast02G041800, Brast02G043700, Brast02G048200, Brast02G052700, Brast02G054600, Brast02G055100, Brast02G057300, Brast02G061100, Brast02G062900, Brast02G066800, Brast02G067000, Brast02G072500, Brast02G074900, Brast02G076700, Brast02G078800, Brast02G091000, Brast02G093600, Brast02G099000, Brast02G099700, Brast02G100100, Brast02G103000, Brast02G105600, Brast02G106500, Brast02G108200,
Brast02G109100, Brast02G111400, Brast02G114800, Brast02G116500, Brast02G119100, Brast02G119400, Brast02G121500, Brast02G121600, Brast02G122700, Brast02G130100, Brast02G131200, Brast02G135000, Brast02G140500, Brast02G140800, Brast02G142800, Brast02G150200, Brast02G151500, Brast02G156000, Brast02G157900, Brast02G158100, Brast02G158900, Brast02G164100, Brast02G165400, Brast02G165600, Brast02G170400,
Brast02G170500, Brast02G172200, Brast02G173300, Brast02G180100, Brast02G180600, Brast02G180900, Brast02G184000, Brast02G185400, Brast02G195100, Brast02G196600, Brast02G201000, Brast02G208800, Brast02G210600, Brast02G213800, Brast02G215900, Brast02G216600, Brast02G219600, Brast02G219700, Brast02G221500, Brast02G222500, Brast02G222800, Brast02G224900, Brast02G233500, Brast02G233800, Brast02G237500,
Brast02G237800, Brast02G241600, Brast02G247500, Brast02G248300, Brast02G248400, Brast02G252700, Brast02G253600, Brast02G253900, Brast02G256600, Brast02G257000, Brast02G259000, Brast02G259800, Brast02G261200, Brast02G262700, Brast02G264300, Brast02G265300, Brast02G266600, Brast02G267800, Brast02G272900, Brast02G276700, Brast02G277900, Brast02G287100, Brast02G290400, Brast02G291800, Brast02G295700,
Brast02G312000, Brast02G318100, Brast02G321300, Brast02G322100, Brast02G324100, Brast02G324400, Brast02G326800, Brast02G327200, Brast02G330300, Brast02G330400, Brast02G332400, Brast02G335900, Brast02G336600, Brast02G338600, Brast02G342700, Brast02G348200, Brast02G354000, Brast02G354400, Brast02G356500, Brast02G361200, Brast02G361800, Brast02G361900, Brast02G363800, Brast02G373200, Brast02G377800,
Brast02G389300, Brast02G390400, Brast02G392500, Brast02G393300, Brast03G000800, Brast03G004400, Brast03G004500, Brast03G005300, Brast03G007900, Brast03G012100, Brast03G012300, Brast03G012800, Brast03G014900, Brast03G016100, Brast03G018300, Brast03G019900, Brast03G025000, Brast03G028600, Brast03G029700, Brast03G031300, Brast03G032500, Brast03G032700, Brast03G040500, Brast03G045400, Brast03G045900,
Brast03G049200, Brast03G053000, Brast03G053400, Brast03G054400, Brast03G054700, Brast03G055200, Brast03G056800, Brast03G056900, Brast03G058600, Brast03G060200, Brast03G072200, Brast03G074100, Brast03G081000, Brast03G081200, Brast03G082000, Brast03G084700, Brast03G084800, Brast03G086100, Brast03G087100, Brast03G087700, Brast03G093300, Brast03G094800, Brast03G094900, Brast03G096200, Brast03G102000,
Brast03G108100, Brast03G108400, Brast03G108800, Brast03G110500, Brast03G114800, Brast03G126700, Brast03G134000, Brast03G134800, Brast03G136800, Brast03G140400, Brast03G145800, Brast03G149700, Brast03G151900, Brast03G152900, Brast03G157700, Brast03G160400, Brast03G160900, Brast03G169000, Brast03G170300, Brast03G171800, Brast03G176900, Brast03G180500, Brast03G185400, Brast03G187000, Brast03G189400,
Brast03G191200, Brast03G191700, Brast03G197100, Brast03G198400, Brast03G204000, Brast03G206100, Brast03G207300, Brast03G208400, Brast03G209100, Brast03G213400, Brast03G215600, Brast03G215900, Brast03G216000, Brast03G216500, Brast03G222900, Brast03G223000, Brast03G223600, Brast03G228100, Brast03G230100, Brast03G231200, Brast03G231900, Brast03G244500, Brast03G248300, Brast03G251100, Brast03G253900,
Brast03G257200, Brast03G258600, Brast03G259100, Brast03G263300, Brast03G266000, Brast03G274000, Brast03G275400, Brast03G276600, Brast03G277100, Brast03G278100, Brast03G284500, Brast03G290300, Brast03G291900, Brast03G295100, Brast03G297100, Brast03G300000, Brast03G301200, Brast03G301400, Brast03G302000, Brast03G305000, Brast03G305100, Brast03G308500, Brast03G309000, Brast03G309600, Brast03G309900,
Brast03G311700, Brast04G002800, Brast04G002900, Brast04G003200, Brast04G006300, Brast04G007600, Brast04G009700, Brast04G010500, Brast04G010600, Brast04G013400, Brast04G017300, Brast04G018700, Brast04G020000, Brast04G026800, Brast04G026900, Brast04G027400, Brast04G028000, Brast04G028100, Brast04G031300, Brast04G031900, Brast04G032900, Brast04G034700, Brast04G035200, Brast04G042700, Brast04G043100,
Brast04G043700, Brast04G045200, Brast04G046400, Brast04G048400, Brast04G052300, Brast04G055600, Brast04G055800, Brast04G059500, Brast04G069400, Brast04G072500, Brast04G076000, Brast04G082700, Brast04G083900, Brast04G084100, Brast04G085800, Brast04G091600, Brast04G092800, Brast04G093500, Brast04G095500, Brast04G095700, Brast04G097200, Brast04G097500, Brast04G098700, Brast04G107400, Brast04G113200,
Brast04G116300, Brast04G118200, Brast04G126700, Brast04G127100, Brast04G127500, Brast04G128400, Brast04G132000, Brast04G132200, Brast04G132500, Brast04G133000, Brast04G133600, Brast04G136600, Brast04G138700, Brast04G142700, Brast04G143300, Brast04G143700, Brast04G144800, Brast04G151700, Brast04G152400, Brast04G159300, Brast04G159400, Brast04G161700, Brast04G169900, Brast04G170300, Brast04G171200,
Brast04G172300, Brast04G180900, Brast04G183900, Brast04G184100, Brast04G184400, Brast04G188800, Brast04G189300, Brast04G189500, Brast04G191700, Brast04G193800, Brast04G197000, Brast04G203200, Brast04G207600, Brast04G210700, Brast04G212400, Brast04G215100, Brast04G216200, Brast04G217400, Brast04G228700, Brast04G230100, Brast04G233400, Brast04G238800, Brast04G239200, Brast04G247500, Brast04G248000,
Brast04G253300, Brast04G255500, Brast04G259500, Brast04G260300, Brast04G266100, Brast04G266200, Brast04G271300, Brast04G274900, Brast04G282900, Brast04G286400, Brast04G289900, Brast04G297200, Brast04G298000, Brast04G298900, Brast04G299400, Brast04G301400, Brast04G309900, Brast04G310400, Brast04G310700, Brast04G311000, Brast04G312300, Brast04G312600, Brast04G316000, Brast04G317700, Brast04G318000,
Brast04G320000, Brast04G320800, Brast04G324100, Brast04G325800, Brast04G326200, Brast04G327900, Brast04G330000, Brast04G330500, Brast04G338300, Brast05G001300, Brast05G002300, Brast05G003500, Brast05G003600, Brast05G005700, Brast05G006300, Brast05G007400, Brast05G009700, Brast05G010800, Brast05G011000, Brast05G011800, Brast05G013700, Brast05G014100, Brast05G015400, Brast05G016900, Brast05G017300,
Brast05G017900, Brast05G022600, Brast05G024700, Brast05G025200, Brast05G028700, Brast05G029300, Brast05G030000, Brast05G032400, Brast05G034700, Brast05G035600, Brast05G036000, Brast05G037000, Brast05G040400, Brast05G041300, Brast05G041900, Brast05G042200, Brast05G044800, Brast05G047600, Brast05G050300, Brast05G052200, Brast05G054300, Brast05G055300, Brast05G056200, Brast05G056300, Brast05G056600,
Brast05G061300, Brast05G062900, Brast05G063600, Brast05G065100, Brast05G072100, Brast05G072600, Brast05G075600, Brast05G077800, Brast05G078200, Brast05G079200, Brast05G080400, Brast05G082800, Brast05G085100, Brast05G085300, Brast05G085800, Brast05G086500, Brast05G088200, Brast05G090700, Brast05G095300, Brast05G095900, Brast05G099300, Brast05G099400, Brast05G100200, Brast05G106500, Brast05G109600,
Brast05G116000, Brast05G116800, Brast05G116900, Brast05G121400, Brast05G129700, Brast05G134200, Brast05G142400, Brast05G147400, Brast05G147600, Brast05G150000, Brast05G150500, Brast05G152200, Brast05G160800, Brast05G163700, Brast05G166900, Brast05G169500, Brast05G170400, Brast05G176500, Brast05G179500, Brast05G180800, Brast05G182400, Brast05G189500, Brast05G189800, Brast05G191300, Brast05G193500,
Brast05G198800, Brast05G201300, Brast05G206200, Brast05G212900, Brast05G214900, Brast05G217000, Brast05G222600, Brast05G222800, Brast05G232800, Brast05G233800, Brast05G237400, Brast05G239400, Brast05G239700, Brast05G240700, Brast05G242300, Brast05G242400, Brast05G246900, Brast05G247200, Brast05G247400, Brast05G248900, Brast05G250800, Brast05G251100, Brast05G251300, Brast05G253400, Brast05G253500,
Brast05G258100, Brast05G259900, Brast05G260000, Brast05G262700, Brast05G263500, Brast05G266100, Brast05G266400, Brast05G273900, Brast05G284200, Brast05G289700, Brast05G290200, Brast05G294500, Brast05G294800, Brast05G296800, Brast05G297600, Brast05G297700, Brast05G299400, Brast06G004200, Brast06G004400, Brast06G010000, Brast06G014500, Brast06G015300, Brast06G018700, Brast06G020700, Brast06G021400,
Brast06G028300, Brast06G037400, Brast06G040300, Brast06G041300, Brast06G041700, Brast06G043200, Brast06G043700, Brast06G043800, Brast06G045800, Brast06G049100, Brast06G051100, Brast06G051800, Brast06G054900, Brast06G056100, Brast06G058500, Brast06G059100, Brast06G061000, Brast06G061300, Brast06G061600, Brast06G067400, Brast06G068500, Brast06G077000, Brast06G077200, Brast06G079900, Brast06G081800,
Brast06G083100, Brast06G083800, Brast06G088300, Brast06G094000, Brast06G098400, Brast06G100500, Brast06G108000, Brast06G108400, Brast06G109800, Brast06G110000, Brast06G112200, Brast06G114000, Brast06G117200, Brast06G118800, Brast06G121400, Brast06G124500, Brast06G129500, Brast06G130600, Brast06G131400, Brast06G132100, Brast06G137700, Brast06G137800, Brast06G138400, Brast06G138600, Brast06G145800,
Brast06G151400, Brast06G153100, Brast06G155000, Brast06G158400, Brast06G170000, Brast06G175900, Brast06G176400, Brast06G180300, Brast06G185500, Brast06G186500, Brast06G197200, Brast06G197300, Brast06G198900, Brast06G199300, Brast06G200000, Brast06G200400, Brast06G204800, Brast06G205000, Brast06G206000, Brast06G209100, Brast06G215900, Brast06G216400, Brast06G218200, Brast06G220900, Brast06G234700,
Brast06G235500, Brast06G235700, Brast06G235800, Brast06G237300, Brast06G237400, Brast06G239500, Brast06G240000, Brast06G245000, Brast06G245700, Brast06G246700, Brast06G246900, Brast07G002000, Brast07G002600, Brast07G002900, Brast07G007800, Brast07G013000, Brast07G013300, Brast07G015900, Brast07G016300, Brast07G016900, Brast07G017400, Brast07G019100, Brast07G019600, Brast07G025100, Brast07G025400,
Brast07G029100, Brast07G033500, Brast07G037200, Brast07G037700, Brast07G041400, Brast07G047100, Brast07G047600, Brast07G050300, Brast07G050900, Brast07G055300, Brast07G056500, Brast07G057000, Brast07G061000, Brast07G062000, Brast07G064400, Brast07G065500, Brast07G074400, Brast07G075500, Brast07G079300, Brast07G085400, Brast07G088300, Brast07G088400, Brast07G089700, Brast07G096900, Brast07G098400,
Brast07G099400, Brast07G100300, Brast07G100500, Brast07G110800, Brast07G111300, Brast07G111400, Brast07G115400, Brast07G115900, Brast07G125200, Brast07G136500, Brast07G139100, Brast07G140200, Brast07G147300, Brast07G154900, Brast07G156300, Brast07G159400, Brast07G171100, Brast07G172400, Brast07G174300, Brast07G180600, Brast07G182100, Brast07G189400, Brast07G189700, Brast07G193400, Brast07G200200,
Brast07G200800, Brast07G201000, Brast07G203200, Brast07G212000, Brast07G212300, Brast07G214400, Brast07G215700, Brast07G222100, Brast07G229700, Brast07G235200, Brast07G241800, Brast07G243700, Brast07G244100, Brast07G244200, Brast07G245900, Brast08G004100, Brast08G005500, Brast08G006700, Brast08G007200, Brast08G009600, Brast08G013500, Brast08G015100, Brast08G016100, Brast08G020000, Brast08G020100,
Brast08G028700, Brast08G030200, Brast08G030600, Brast08G045800, Brast08G047800, Brast08G048900, Brast08G049200, Brast08G050400, Brast08G051900, Brast08G052700, Brast08G054600, Brast08G055400, Brast08G056800, Brast08G062400, Brast08G064000, Brast08G068300, Brast08G072200, Brast08G075600, Brast08G075900, Brast08G077900, Brast08G078300, Brast08G078600, Brast08G079600, Brast08G089100, Brast08G090800,
Brast08G091400, Brast08G093000, Brast08G097400, Brast08G101400, Brast08G102500, Brast08G103900, Brast08G109700, Brast08G110000, Brast08G110100, Brast08G111000, Brast08G111800, Brast08G115600, Brast08G115900, Brast08G116200, Brast08G116300, Brast08G117700, Brast08G120600, Brast08G123800, Brast08G124200, Brast08G132500, Brast08G134100, Brast08G134500, Brast08G137300, Brast08G139500, Brast08G139600,
Brast08G144100, Brast08G145400, Brast08G145700, Brast08G146400, Brast08G147600, Brast08G151800, Brast08G152800, Brast08G154100, Brast08G156200, Brast08G157700, Brast08G157800, Brast08G158800, Brast08G162300, Brast08G164000, Brast08G164100, Brast08G164500, Brast08G169800, Brast08G177000, Brast08G183100, Brast08G186300, Brast08G187200, Brast08G191400, Brast08G195900, Brast08G199900, Brast08G200100,
Brast08G203000, Brast08G206300, Brast08G210000, Brast08G210400, Brast08G214700, Brast08G222700, Brast08G223400, Brast08G225600, Brast08G225700, Brast08G228300, Brast08G235200, Brast08G235900, Brast08G239100, Brast08G241600, Brast08G243000, Brast08G245400, Brast08G248900, Brast08G249500, Brast08G250200, Brast09G002100, Brast09G007100, Brast09G007300, Brast09G009900, Brast09G011500, Brast09G012200,
Brast09G012600, Brast09G014200, Brast09G016900, Brast09G017300, Brast09G018400, Brast09G019300, Brast09G020700, Brast09G023700, Brast09G032000, Brast09G035100, Brast09G036900, Brast09G040100, Brast09G043000, Brast09G044300, Brast09G050400, Brast09G054300, Brast09G055900, Brast09G056800, Brast09G058800, Brast09G065800, Brast09G066000, Brast09G072700, Brast09G073300, Brast09G074800, Brast09G078800,
Brast09G079300, Brast09G081000, Brast09G085400, Brast09G085600, Brast09G089600, Brast09G092200, Brast09G095300, Brast09G095700, Brast09G096000, Brast09G097000, Brast09G100000, Brast09G100200, Brast09G101600, Brast09G105000, Brast09G107600, Brast09G107900, Brast09G114600, Brast09G115500, Brast09G117900, Brast09G118000, Brast09G119900, Brast09G124500, Brast09G125700, Brast09G132800, Brast09G135000,
Brast09G135600, Brast09G142200, Brast09G145300, Brast09G149600, Brast09G152300, Brast09G160800, Brast09G161000, Brast09G162800, Brast09G173200, Brast09G175900, Brast09G185400, Brast09G191500, Brast09G194300, Brast09G197700, Brast09G204500, Brast09G204700, Brast09G205800, Brast09G206100, Brast09G213400, Brast09G226100, Brast09G234900, Brast09G236200, Brast09G239000, Brast09G239700, Brast09G240500,
Brast09G247700, Brast09G252100, Brast09G255400, Brast09G259000, Brast09G259100, Brast09G259700, Brast09G260600, Brast09G260900, Brast09G261200, Brast09G263500, Brast09G265800, Brast09G267300, Brast09G269500, Brast10G000900, Brast10G006400, Brast10G008100, Brast10G009300, Brast10G009500, Brast10G009600, Brast10G010200, Brast10G010400, Brast10G011200, Brast10G016400, Brast10G017000, Brast10G020700,
Brast10G022100, Brast10G022800, Brast10G023200, Brast10G033500, Brast10G037000, Brast10G038000, Brast10G042700, Brast10G046400, Brast10G049000, Brast10G049200, Brast10G053900, Brast10G055900, Brast10G056500, Brast10G061500, Brast10G062600, Brast10G063400, Brast10G067100, Brast10G071900, Brast10G074800, Brast10G075800, Brast10G082800, Brast10G083400, Brast10G084300, Brast10G085100, Brast10G086000,
Brast10G090800, Brast10G091400, Brast10G093300, Brast10G094600, Brast10G096000, Brast10G096400, Brast10G111700, Brast10G113600, Brast10G113700, Brast10G114200, Brast10G114400, Brast10G114900, Brast10G117200, Brast10G122300, Brast10G123900, Brast10G125900, Brast10G126500, Brast10G126800, Brast10G130300, Brast10G131100, Brast10G131400, Brast10G134900, Brast10G135400, Brast10G136100, Brast10G137400,
Brast10G137500, Brast10G139300, Brast10G141800, Brast10G151000, Brast10G154000, Brast10G154300, Brast10G156100, Brast10G157000, Brast10G157500, Brast10G162900, Brast10G163300, Brast10G168800, Brast10G169900, Brast10G175000, Brast10G178100, Brast10G178600, Brast10G180100, Brast10G183300, Brast10G184400, Brast10G192300, Brast10G199900, Brast10G200600, BrastK000100
